2447885.3 (emmamglass/ProbioticsAndWomensHealth): Glycerolipid metabolism
Organism: Bacteroides faecalis
5 reactions and 18 genes.
The model file names no subsystems; reactions are grouped by the subsystem or pathway that their identifiers have in BiGG, VMH, KEGG or MetaCyc, so a group may be only a fragment of its pathway.
Identifiers like bth:BT_3133 are KEGG genes, often of other species, which seem to stand in for this genome's matching genes.

1. Digalactosyl-diacylglycerol galactohydrolase, EC 3.2.1.22
   2,3-Di-O-acyl-1-O-(6-O-alpha-D-galactosyl-beta-D-galactosyl)-D- glycerol + H2O <-> MGDG + alpha-D-Galactose  (cytosol)
   Genes: bth:BT_3133 or boa:Bovatus_03546 or bun:Bun01g_01040 or bvu:BVU_0746 or cpi:Cpin_5646 or zga:ZOBELLIA_3523 or hyj:FHG12_15580 or pro:HMPREF0669_00808 or mrub:DEO27_027575 or acou:A5CBH24_13040

2. Phosphatidylglycerol:Membrane-Derived-Oligosaccharide-D-Glucose Glycerophosphotransferase, EC 2.7.8.20
   Phosphatidylglycerol + Diglucosyl-diacylglycerol <-> Glycerophosphoglycoglycerolipid + 1,2-Diacyl-sn-glycerol  (cytosol)
   Genes: pjd:Pjdr2_5894 or bon:A361_28025

3. UDPglucose:1,2-diacylglycerol 3-D-glucosyltransferase, EC 2.4.1.157, 2.4.1.336
   UDP-glucose + 1,2-Diacyl-sn-glycerol <-> Glcbeta1->3acyl2Gro + UDP  (cytosol)
   Genes: gob:Gobs_4704 or taci:TDSAC_0171 or sli:Slin_3861

4. ATP:1,2-diacylglycerol 3-phosphotransferase, EC 2.7.1.107
   ATP + 1,2-Diacyl-sn-glycerol <-> ADP + H+ + 1,2-diacyl-sn-glycerol 3-phosphate  (cytosol)
   Genes: btho:Btheta7330_02501 or boa:Bovatus_04554

5. D-Glyceraldehyde:Nad+ Oxidoreductase, EC 1.2.1.3
   H2O + NAD + D-Glyceraldehyde -> NADH + 2 H+ + Glycerate  (cytosol)
   Genes: sld:T261_0279